Pathway: Alanine, aspartate and glutamate metabolism - Proteus terrae subsp. cibarius
KEGG pathway pcib00250
Organism: Proteus terrae subsp. cibarius (Prokaryotes > Bacteria > Enterobacteria > Proteus)
The steps and any description are KEGG's general ones. This genome's genes are matched to them by orthology.
Class: Metabolism > Amino acid metabolism

[Reactions]
  Succinate semialdehyde => Succinate. Succinate semialdehyde + NAD+ + H2O <=> Succinate + NADH + H+ (R00713, EC 1.2.1.16). Catalysed by succinate-semialdehyde dehydrogenase / glutarate-semialdehyde dehydrogenase: F9282_01285.
  Succinate semialdehyde => Succinate. Succinate semialdehyde + NADP+ + H2O <=> Succinate + NADPH + H+ (R00714, EC 1.2.1.16, 1.2.1.79). Catalysed by succinate-semialdehyde dehydrogenase / glutarate-semialdehyde dehydrogenase: F9282_01285.
  L-Glutamate <=> Ammonia + 2-Oxoglutarate. L-Glutamate + NADP+ + H2O <=> 2-Oxoglutarate + Ammonia + NADPH + H+ (R00248, EC 1.4.1.13, 1.4.1.4). Catalysed by glutamate dehydrogenase (NADP+): F9282_19160; glutamate synthase (NADPH) large chain: gltB (F9282_02620); glutamate synthase (NADPH) small chain: F9282_02615.
  L-Glutamine + 2-Oxoglutarate => L-Glutamate. 2 L-Glutamate + NADP+ <=> L-Glutamine + 2-Oxoglutarate + NADPH + H+ (R00114, EC 1.4.1.13). Catalysed by glutamate synthase (NADPH) large chain: gltB; glutamate synthase (NADPH) small chain: F9282_02615.
  L-Glutamate => L-Glutamine. ATP + L-Glutamate + Ammonia <=> ADP + Orthophosphate + L-Glutamine (R00253, EC 6.3.1.2). Catalysed by glutamine synthetase: F9282_18545.
  L-Glutamine => Ammonia + L-Glutamate. L-Glutamine + H2O <=> L-Glutamate + Ammonia (R00256, EC 3.5.1.2, 6.3.5.5). Catalysed by glutaminase: glsB (F9282_04160); carbamoyl-phosphate synthase large subunit: carB (F9282_02940); carbamoyl-phosphate synthase small subunit: carA (F9282_02935).
  L-Glutamine => Carbamoyl phosphate. 2 ATP + L-Glutamine + HCO3- + H2O <=> 2 ADP + Orthophosphate + L-Glutamate + Carbamoyl phosphate (R00575, EC 6.3.5.5). Catalysed by carbamoyl-phosphate synthase large subunit: carB; carbamoyl-phosphate synthase small subunit: carA.
  L-Glutamine => D-Glucosamine 6-phosphate. L-Glutamine + D-Fructose 6-phosphate <=> L-Glutamate + D-Glucosamine 6-phosphate (R00768, EC 2.6.1.16). Catalysed by glutamine---fructose-6-phosphate transaminase (isomerizing): glmS (F9282_19435).
  L-Glutamine => 5-Phosphoribosylamine. 5-Phosphoribosylamine + Diphosphate + L-Glutamate <=> L-Glutamine + 5-Phospho-alpha-D-ribose 1-diphosphate + H2O (R01072, EC 2.4.2.14). Catalysed by amidophosphoribosyltransferase: purF (F9282_12595).
  (S)-1-Pyrroline-5-carboxylate <=> L-Glutamate. (S)-1-Pyrroline-5-carboxylate + NAD+ + 2 H2O <=> L-Glutamate + NADH + H+ (R00707, EC 1.2.1.88). Catalysed by RHH-type transcriptional regulator, proline utilization regulon repressor / proline dehydrogenase / delta 1-pyrroline-5-carboxylate dehydrogenase: putA (F9282_11660).
  (S)-1-Pyrroline-5-carboxylate <=> L-Glutamate. (S)-1-Pyrroline-5-carboxylate + NADP+ + 2 H2O <=> L-Glutamate + NADPH + H+ (R00708, EC 1.2.1.88). Catalysed by RHH-type transcriptional regulator, proline utilization regulon repressor / proline dehydrogenase / delta 1-pyrroline-5-carboxylate dehydrogenase: putA.
  L-Alanine <=> Pyruvate. L-Alanine + 2-Oxoglutarate <=> Pyruvate + L-Glutamate (R00258, EC 2.6.1.2). Catalysed by alanine-synthesizing transaminase: F9282_12500.
  L-Aspartate <=> Oxaloacetate. L-Aspartate + 2-Oxoglutarate <=> Oxaloacetate + L-Glutamate (R00355, EC 2.6.1.1). Catalysed by aspartate aminotransferase: F9282_05895.
  L-Aspartate => L-Asparagine. ATP + L-Aspartate + Ammonia <=> AMP + Diphosphate + L-Asparagine (R00483, EC 6.3.1.1). Catalysed by aspartate--ammonia ligase: F9282_19360.
  L-Asparagine => L-Aspartate. L-Asparagine + H2O <=> L-Aspartate + Ammonia (R00485, EC 3.5.1.1). Catalysed by L-asparaginase: ansB (F9282_05785), ansA (F9282_10730); L-asparaginase / beta-aspartyl-peptidase: F9282_09700.
  L-Aspartate => Fumarate. L-Aspartate <=> Fumarate + Ammonia (R00490, EC 4.3.1.1). Catalysed by aspartate ammonia-lyase: aspA (F9282_16910).
  L-Aspartate => N6-(1,2-Dicarboxyethyl)-AMP. GTP + IMP + L-Aspartate <=> GDP + Orthophosphate + N6-(1,2-Dicarboxyethyl)-AMP (R01135, EC 6.3.4.4). Catalysed by adenylosuccinate synthase: F9282_01220.
  N6-(1,2-Dicarboxyethyl)-AMP => Fumarate. N6-(1,2-Dicarboxyethyl)-AMP <=> Fumarate + AMP (R01083, EC 4.3.2.2). Catalysed by adenylosuccinate lyase: F9282_19100, purB (F9282_07670).
  L-Aspartate => N-Carbamoyl-L-aspartate. Carbamoyl phosphate + L-Aspartate <=> Orthophosphate + N-Carbamoyl-L-aspartate (R01397, EC 2.1.3.2). Catalysed by aspartate carbamoyltransferase catalytic subunit: pyrB (F9282_01590); aspartate carbamoyltransferase regulatory subunit: F9282_01585.
  L-Aspartate => N-(L-Arginino)succinate. ATP + L-Citrulline + L-Aspartate <=> AMP + Diphosphate + N-(L-Arginino)succinate (R01954, EC 6.3.4.5). Catalysed by argininosuccinate synthase: F9282_00520.
  N-(L-Arginino)succinate => Fumarate. N-(L-Arginino)succinate <=> Fumarate + L-Arginine (R01086, EC 4.3.2.1). Catalysed by argininosuccinate lyase: argH (F9282_00525).

[Compounds on the reference map, across all species]
Ammonia; Pyruvate; L-Glutamate; 2-Oxoglutarate; Oxaloacetate; L-Alanine; Succinate; L-Aspartate; L-Glutamine; Fumarate; L-Asparagine; Citrate; Carbamoyl phosphate; Succinate semialdehyde; 4-Aminobutanoate; D-Glucosamine 6-phosphate; D-Aspartate; N-Carbamoyl-L-aspartate; 2-Oxoglutaramate; N-Acetyl-L-aspartate; 2-Oxosuccinamate; 5-Phosphoribosylamine; N-(L-Arginino)succinate; N6-(1,2-Dicarboxyethyl)-AMP; (S)-1-Pyrroline-5-carboxylate; N-Acetylaspartylglutamate; beta-Citryl-L-glutamate; N-Acetylaspartylglutamylglutamate

[Related pathways]
  Glycolysis / Gluconeogenesis; Citrate cycle (TCA cycle); Arginine biosynthesis; Purine metabolism; Pyrimidine metabolism; Glycine, serine and threonine metabolism; Monobactam biosynthesis; Lysine biosynthesis; Arginine and proline metabolism; Histidine metabolism; beta-Alanine metabolism; Cyanoamino acid metabolism; D-Amino acid metabolism; Glutathione metabolism; Amino sugar and nucleotide sugar metabolism; Pyruvate metabolism; Glyoxylate and dicarboxylate metabolism; Butanoate metabolism; C5-Branched dibasic acid metabolism; Nicotinate and nicotinamide metabolism; Pantothenate and CoA biosynthesis; Porphyrin metabolism; Nitrogen metabolism
